Lipoprotein biosynthesis (signal peptide cleavage) in Paenalicyclobacillus ferrooxydans

Class: Protein modification. Proteins placed by automatic annotation (unreviewed entries).

Other members. Genes: lspA (AN477_17545, A0A0P9CAG6), lspA (AN477_02965, A0A0P9F1S6)
